Toxoplasmosis - Ochotona curzoniae (black-lipped pika)
KEGG pathway ocz05145
Organism: Ochotona curzoniae (black-lipped pika) (Eukaryotes > Animals > Mammals > Lagomorpha)
Projected from a reference pathway through KEGG orthologs, so not all of it need apply to this organism.
Class: Human Diseases > Infectious disease: parasitic

## Interactions and regulation (reference wiring, genes placed by orthology)
Key: -> activation, -| inhibition, => induced expression, =| repressed expression, --- binding, -+- dissociation, ..> indirect effect, -/- lost interaction, ... state change.
IFNG --- IFNGR1/IFNGR2
IFNGR1/IFNGR2 --- JAK1/JAK2
JAK1/JAK2 -> STAT1 (phosphorylation)
STAT1 -> CIITA
STAT1 => IRGM; NOS2
CIITA => 121158232 [MHC2] group (121158232 [MHC2], 121158238 [MHC2], 121158239 [MHC2], 121158240 [MHC2], 121158241 [MHC2], 121158324 [MHC2], 121158325 [MHC2], 121158473 [MHC2], 121159483 [MHC2], 121159484 [MHC2], 121159485 [MHC2], 121159486 [MHC2], 121159488 [MHC2], 121159490 [MHC2], 121161967 [MHC2], 121161972 [MHC2], 121161973 [MHC2], 121161975 [MHC2], 121167171 [MHC2], 121167172 [MHC2], 121167797 [MHC2])
LY96 --- TLR4/121167648 [TLR4]
TLR4/121167648 [TLR4] -> MYD88
MYD88 -> IRAK1/IRAK4
IRAK1/IRAK4 -> TRAF6
TRAF6 -> the complex of TAB1/TAB2 + MAP3K7
121148606 [TLR11] -> MYD88
SOCS1 -| JAK1/JAK2 (binding/association)
LAMC1 group (LAMC1, LAMB1, LAMA2, LAMA1, LAMA3, LAMA5, LAMA4, LAMB2, LAMB3, LAMC3) --- ITGA6/ITGB1
HSPA8 group (HSPA8, HSPA1L, 121160191 [HSPA1_6_8], 121160192 [HSPA1_6_8], 121161778 [HSPA1_6_8], 121166758 [HSPA1_6_8], 121166759 [HSPA1_6_8], 121166761 [HSPA1_6_8], 121166762 [HSPA1_6_8]) --- TLR2
TLR2 -> MYD88
MAP3K7 -> MAP2K6/121167549 [MAP2K3]; CHUK/IKBKB/IKBKG (phosphorylation)
MAP3K7 -> MAPK9/MAPK10/MAPK8; MAPK3/MAPK1 (phosphorylation, indirect effect)
MAP2K6/121167549 [MAP2K3] -> MAPK14 group (MAPK14, MAPK13, MAPK12, MAPK11) (phosphorylation)
CHUK/IKBKB/IKBKG phosphorylates NFKBIA/NFKBIB
NFKBIA/NFKBIB -+- NFKB1/RELA
NFKB1/RELA => NOS2; IL12A/IL12B; TNF; BCL2/BCL2L1; BIRC3 group (BIRC3, BIRC2, XIAP, BIRC7)
BIRC3 group -| CASP9; CASP3
CASP9 -> CASP3
TNF --- TNFRSF1A
CD40LG --- CD40
CD40 => IL12A/IL12B (indirect effect)
GNAI1 group (GNAI1, GNAI2, GNAI3, GNAO1, 121166495 [GNAI]) -> PIK3CG/PIK3R6/PIK3R5 (indirect effect)
PIK3CG/PIK3R6/PIK3R5 -> 121151750 [PDPK1]/121167932 [PDPK1] via Phosphatidylinositol-3,4,5-trisphosphate
121151750 [PDPK1]/121167932 [PDPK1] -> AKT3/AKT1/AKT2 (phosphorylation)
AKT3/AKT1/AKT2 -| BAD (phosphorylation)
121145814 [CYC]/121147741 [CYC] -> CASP9
PPIF -> 121165650 [CCR5]
121165650 [CCR5] -> GNAI1 group
GNAI1 group => IL12A/IL12B (indirect effect)
ALOX5 is linked to Lipoxin A4 (relation type not given)
IL10 --- IL10RA/IL10RB
IL10RA/IL10RB --- JAK1/TYK2
JAK1/TYK2 -> 121166575 [STAT3]/121170050 [STAT3] (phosphorylation)
121166575 [STAT3]/121170050 [STAT3] =| IL12A/IL12B (indirect effect)

## Genes
ALOX5 (121149862): arachidonate 5-lipoxygenase [K00461; EC 1.13.11.34]
BAD (121150199): Bcl-2-antagonist of cell death [K02158]
BCL2 (121159714): apoptosis regulator Bcl-2 isoform X1 [K02161]
CASP3 (121146714): caspase 3 [K02187; EC 3.4.22.56]
NFKB1 (121146973): nuclear factor NF-kappa-B p105 subunit [K02580]
NFKBIB (121153868): NF-kappa-B inhibitor beta [K02581]
TNF (121161949): tumor necrosis factor superfamily, member 2 [K03156]
TNFRSF1A (121155443): (RefSeq) tumor necrosis factor receptor superfamily member 1A [K03158]
CD40 (121157288): (RefSeq) tumor necrosis factor receptor superfamily member 5 isoform X1 [K03160]
CD40LG (121169016): (RefSeq) CD40 ligand isoform X1 [K03161]
TRAF6 (121156428): (RefSeq) TNF receptor-associated factor 6 [K03175; EC 2.3.2.27]
HSPA8 (121154038): (RefSeq) heat shock cognate 71 kDa protein [K03283]
121160191: heat shock 70 kDa protein 1-like isoform X1 [K03283]
121160192: heat shock 70 kDa protein 1-like isoform X1 [K03283]
121161778: heat shock 70 kDa protein 1-like isoform X1 [K03283]
HSPA1L (121161916): (RefSeq) heat shock 70 kDa protein 1-like [K03283]
121166758: heat shock 70 kDa protein 1A-like isoform X1 [K03283]
121166759: heat shock 70 kDa protein 1-like [K03283]
121166761: heat shock 70 kDa protein 1A-like isoform X1 [K03283]
121166762: heat shock 70 kDa protein 1 isoform X1 [K03283]
121165650: C-C chemokine receptor type 5-like isoform X1 [K04180]
MAPK3 (121151568): (RefSeq) mitogen-activated protein kinase 3 [K04371; EC 2.7.11.24]
MAPK1 (121171962): (RefSeq) mitogen-activated protein kinase 1 isoform X1 [K04371; EC 2.7.11.24]
CASP9 (121161516): caspase 9 [K04399; EC 3.4.22.62]
TAB1 (121160401): TAK1-binding protein 1 [K04403]
TAB2 (121146036): TAK1-binding protein 2 [K04404]
MAP3K7 (121158767): mitogen-activated protein kinase kinase kinase 7 [K04427; EC 2.7.11.25]
121167549: dual specificity mitogen-activated protein kinase kinase 3-like isoform X1 [K04432; EC 2.7.12.2]
MAP2K6 (121162521): mitogen-activated protein kinase kinase 6 [K04433; EC 2.7.12.2]
MAPK9 (121145550): mitogen-activated protein kinase 8/9/10 (c-Jun N-terminal kinase) [K04440; EC 2.7.11.24]
MAPK10 (121147366): mitogen-activated protein kinase 8/9/10 (c-Jun N-terminal kinase) [K04440; EC 2.7.11.24]
MAPK8 (121149874): mitogen-activated protein kinase 8/9/10 (c-Jun N-terminal kinase) [K04440; EC 2.7.11.24]
MAPK14 (121158520): p38 MAP kinase [K04441; EC 2.7.11.24]
MAPK13 (121158521): p38 MAP kinase [K04441; EC 2.7.11.24]
MAPK12 (121163917): p38 MAP kinase [K04441; EC 2.7.11.24]
MAPK11 (121163930): p38 MAP kinase [K04441; EC 2.7.11.24]
JAK2 (121162070): tyrosine-protein kinase JAK2 [K04447; EC 2.7.10.2]
AKT3 (121148020): RAC-gamma serine/threonine-protein kinase [K04456; EC 2.7.11.1]
AKT1 (121152823): RAC-alpha serine/threonine-protein kinase isoform X1 [K04456; EC 2.7.11.1]
AKT2 (121153647): RAC-beta serine/threonine-protein kinase isoform X1 [K04456; EC 2.7.11.1]
CHUK (121164243): inhibitor of nuclear factor kappa-B kinase subunit alpha [K04467; EC 2.7.11.10]
GNAO1 (121158075): (RefSeq) guanine nucleotide-binding protein G(o) subunit alpha isoform X1 [K04534]
BCL2L1 (121157425): bcl-2-like protein 1 [K04570]
GNAI1 (121150320): (RefSeq) guanine nucleotide-binding protein G(i) subunit alpha-1 [K04630]
GNAI2 (121165719): (RefSeq) guanine nucleotide-binding protein G(i) subunit alpha-2 isoform X1 [K04630]
121166495: guanine nucleotide-binding protein G(i) subunit alpha-3-like [K04630]
GNAI3 (121168818): (RefSeq) guanine nucleotide-binding protein G(i) subunit alpha-3 [K04630]
IFNG (121162848): interferon gamma [K04687]
121166575: signal transducer and activator of transcription 3 [K04692]
121170050: signal transducer and activator of transcription 3 [K04692]
SOCS1 (121152036): suppressor of cytokine signaling 1 [K04694]
XIAP (121169425): E3 ubiquitin-protein ligase XIAP [K04725; EC 2.3.2.27]
MYD88 (121145767): myeloid differentiation primary response protein MyD88 [K04729]
IRAK1 (121152508): interleukin-1 receptor-associated kinase 1 [K04730; EC 2.7.11.1]
IRAK4 (121155507): interleukin-1 receptor-associated kinase 4 [K04733; EC 2.7.11.1]
NFKBIA (121148989): (RefSeq) NF-kappa-B inhibitor alpha [K04734]
RELA (121150118): transcription factor p65 [K04735]
IFNGR1 (121146007): interferon gamma receptor 1 [K05132]
IFNGR2 (121156799): interferon gamma receptor 2 isoform X1 [K05133]
IL10RA (121154147): interleukin-10 receptor subunit alpha isoform X1 [K05134]
IL10RB (121156796): interleukin-10 receptor subunit beta isoform X1 [K05135]
LY96 (121165545): lymphocyte antigen 96 [K05400]
IL12A (121152714): interleukin-12 subunit alpha [K05406]
IL12B (121153321): interleukin-12 subunit beta [K05425]
IL10 (121159854): interleukin-10 [K05443]
LAMC1 (121160078): laminin, gamma 1 [K05635]
LAMB1 (121170901): laminin, beta 1 [K05636]
LAMA2 (121146254): laminin, alpha 1/2 [K05637]
LAMA1 (121149919): laminin, alpha 1/2 [K05637]
ITGB1 (121164458): (RefSeq) integrin beta-1 isoform X1 [K05719]
LAMA3 (121159528): laminin, alpha 3/5 [K06240]
LAMA5 (121161650): laminin, alpha 3/5 [K06240]
LAMA4 (121158438): laminin, alpha 4 [K06241]
LAMB2 (121165693): laminin, beta 2 [K06243]
LAMB3 (121159860): laminin, beta 3 [K06244]
LAMC3 (121145100): laminin, gamma 3 [K06247]
121151750: 3-phosphoinositide-dependent protein kinase 1 [K06276; EC 2.7.11.1]
121167932: 3-phosphoinositide-dependent protein kinase 1 isoform X1 [K06276; EC 2.7.11.1]
ITGA6 (121150665): (RefSeq) integrin alpha-6 isoform X1 [K06485]
121158232: HLA class II histocompatibility antigen, DR beta 3 chain-like [K06752]
121158238: H-2 class II histocompatibility antigen, E-S beta chain-like isoform X1 [K06752]
121158239: HLA class II histocompatibility antigen, DRB1 beta chain-like [K06752]
121158240: HLA class II histocompatibility antigen, DRB1 beta chain-like [K06752]
121158241: mamu class II histocompatibility antigen, DR alpha chain [K06752]
121158324: HLA class II histocompatibility antigen, DP beta 1 chain-like [K06752]
121158325: HLA class II histocompatibility antigen, DP alpha 1 chain [K06752]
121158473: HLA class II histocompatibility antigen, DP beta 1 chain-like [K06752]
121159483: RLA class II histocompatibility antigen, DP alpha-1 chain-like [K06752]
121159484: RLA class II histocompatibility antigen, DP alpha-1 chain-like [K06752]
121159485: HLA class II histocompatibility antigen, DQ beta 1 chain-like [K06752]
121159486: SLA class II histocompatibility antigen, DQ haplotype D alpha chain-like [K06752]
121159488: HLA class II histocompatibility antigen, DQ beta 2 chain-like [K06752]
121159490: SLA class II histocompatibility antigen, DQ haplotype D alpha chain-like [K06752]
121161967: HLA class II histocompatibility antigen, DO beta chain isoform X1 [K06752]
121161972: HLA class II histocompatibility antigen, DM beta chain [K06752]
121161973: HLA class II histocompatibility antigen, DM alpha chain [K06752]
121161975: HLA class II histocompatibility antigen, DO alpha chain isoform X1 [K06752]
121167171: HLA class II histocompatibility antigen, DP beta 1 chain-like [K06752]
121167172: HLA class II histocompatibility antigen, DP alpha 1 chain-like [K06752]
121167797: RLA class II histocompatibility antigen, DP beta chain-like [K06752]
IKBKB (121165528): inhibitor of nuclear factor kappa-B kinase subunit beta [K07209; EC 2.7.11.10]
IKBKG (121152523): inhibitor of nuclear factor kappa-B kinase subunit gamma [K07210]
CIITA (121151673): MHC class II transactivator [K08060; EC 2.7.11.1]
121145814: cytochrome c, somatic [K08738]
121147741: cytochrome c-like [K08738]
PPIF (121153435): peptidyl-prolyl isomerase F (cyclophilin D) [K09565; EC 5.2.1.8]
TLR2 (121146964): (RefSeq) toll-like receptor 2 isoform X1 [K10159]
TLR4 (121144779): (RefSeq) toll-like receptor 4 isoform X1 [K10160]
121167648: toll-like receptor 4 isoform X1 [K10160]
JAK1 (121155224): tyrosine-protein kinase JAK1 [K11217; EC 2.7.10.2]
TYK2 (121160465): non-receptor tyrosine-protein kinase TYK2 [K11219; EC 2.7.10.2]
STAT1 (121150735): signal transducer and activator of transcription 1-alpha/beta isoform X1 [K11220]
LDLR (121160481): (RefSeq) low-density lipoprotein receptor [K12473]
NOS2 (121169855): nitric-oxide synthase, inducible [K13241; EC 1.14.13.39]
TGFB1 (121153624): transforming growth factor beta-1 [K13375]
121153777: transforming growth factor beta-1 [K13375]
TGFB2 (121159879): transforming growth factor beta-2 [K13376]
TGFB3 (121153129): transforming growth factor beta-3 [K13377]
IRGM (121152550): immunity-related GTPase family M protein [K14139; EC 3.6.5.-]
121148606: toll-like receptor 11 [K14142]
BIRC3 (121154069): baculoviral IAP repeat-containing protein 2/3 [K16060]
BIRC2 (121154070): baculoviral IAP repeat-containing protein 2/3 [K16060]
BIRC7 (121161654): baculoviral IAP repeat-containing protein 7/8 [K16061]
PIK3CG (121171006): (RefSeq) phosphatidylinositol 4,5-bisphosphate 3-kinase catalytic subunit gamma isoform isoform X1 [K21289; EC 2.7.1.153]
PIK3R6 (121169693): (RefSeq) phosphoinositide 3-kinase regulatory subunit 6 isoform X1 [K21290]
PIK3R5 (121170348): (RefSeq) phosphoinositide 3-kinase regulatory subunit 5 isoform X1 [K21290]
